Polypeptide chain elongation in Clavibacter phaseoli

Class: Protein biosynthesis. Proteins placed by automatic annotation (unreviewed entries).

Other members. Genes: efp (ITJ42_11585, A0A8I0SLD1)
